D-alanine biosynthesis in Alteromonas marina

Class: Amino-acid biosynthesis. Proteins placed by automatic annotation (unreviewed entries).

Sub-pathway: D-alanine from L-alanine
Step 1 of 1: alanine racemase (EC 5.1.1.1). Genes: RJ41_08510 (A0A0B3Y8E4)
  L-alanine = D-alanine [RHEA:20249]
